Biotin biosynthesis in Spirosoma sordidisoli

Class: Cofactor biosynthesis. Proteins placed by automatic annotation (unreviewed entries).

Sub-pathway: 7,8-diaminononanoate from 8-amino-7-oxononanoate (SAM route)
Step 1 of 1: adenosylmethionine--8-amino-7-oxononanoate transaminase (EC 2.6.1.62). Genes: bioA (EQG79_24175, A0A4Q2UJN5)
  (8S)-8-amino-7-oxononanoate + S-adenosyl-L-methionine = S-adenosyl-4-methylsulfanyl-2-oxobutanoate + (7R,8S)-7,8-diammoniononanoate [RHEA:16861]

Sub-pathway: biotin from 7,8-diaminononanoate
Step 1 of 2: dethiobiotin synthase (EC 6.3.3.3). Genes: bioD (EQG79_26950, A0A4Q2UCY4)
  (7R,8S)-7,8-diammoniononanoate + CO2 + ATP = (4R,5S)-dethiobiotin + ADP + phosphate + 3 H(+) [RHEA:15805]
  (7R,8S)-8-amino-7-(carboxyamino)nonanoate + ATP = (4R,5S)-dethiobiotin + ADP + phosphate + H(+) [RHEA:63684]
Step 2 of 2: biotin synthase (EC 2.8.1.6). Genes: bioB (EQG79_10670, A0A4Q2UL69)
  (4R,5S)-dethiobiotin + (sulfur carrier)-SH + 2 reduced [2Fe-2S]-[ferredoxin] + 2 S-adenosyl-L-methionine = (sulfur carrier)-H + biotin + 2 5'-deoxyadenosine + 2 L-methionine + 2 oxidized [2Fe-2S]-[ferredoxin] [RHEA:22060]
